DUMP biosynthesis in Bifidobacterium leontopitheci

Class: Pyrimidine metabolism. Proteins placed by automatic annotation (unreviewed entries).

Sub-pathway: dUMP from dCTP
Step 1 of 1: dCTP deaminase (dUMP-forming) (EC 3.5.4.30). Genes: dcd (F7D09_1996, A0A6I1GBU7)
  dCTP + 2 H2O = dUMP + NH4(+) + diphosphate [RHEA:19205]

Sub-pathway: dUMP from dCTP (dUTP route)
Step 2 of 2: dUTP diphosphatase (EC 3.6.1.23). Genes: dut (F7D09_0375, A0A6I1GP96)
  dUTP + H2O = dUMP + diphosphate + H(+) [RHEA:10248]
